Organism: Alteraurantiacibacter buctensis. Proteins placed by automatic annotation (unreviewed entries).

Sub-pathway: 5,6,7,8-tetrahydrofolate from 7,8-dihydrofolate
Step 1 of 1: dihydrofolate reductase (EC 1.5.1.3). Genes: GRI99_02980 (A0A844YWZ9)
  (6S)-5,6,7,8-tetrahydrofolate + NADP(+) = 7,8-dihydrofolate + NADPH + H(+) [RHEA:15009]

Not placed at a step:
Other members. Genes: folK (GRI99_00430, A0A844YTD7)

Pathway: tetrahydrofolate biosynthesis (cofactor biosynthesis) in Alteraurantiacibacter buctensis.
